DTTP biosynthesis in Pseudofrankia inefficax

Class: Pyrimidine metabolism. Proteins placed by automatic annotation (unreviewed entries).

Member: thymidylate synthase (FAD) (EC 2.1.1.148). Genes: thyX (FraEuI1c_1115, E3J052)
  dUMP + (6R)-5,10-methylene-5,6,7,8-tetrahydrofolate + NADPH + H(+) = dTMP + (6S)-5,6,7,8-tetrahydrofolate + NADP(+) [RHEA:29043]
